# Protein biosynthesis > aminoacyl-tRNA synthetase activities > tyrosine-tRNA ligase

Organism: Utricularia gibba
Source: MapMan bin assignment (PLAZA 5.0)

Genes assigned to this bin (2):
- unitig_22.g5329
- unitig_62.g23090

Identifier: 17.2.21
Parent bin: Protein biosynthesis > aminoacyl-tRNA synthetase activities
